MapMan bin: RNA biosynthesis > RNA polymerase III-dependent transcription > TFIIIe transcription factor complex > component RPC31
Species: Ananas comosus
Database: MapMan bin assignment (PLAZA 5.0)
Identifier: 15.4.5.3
Parent bin: RNA biosynthesis > RNA polymerase III-dependent transcription > TFIIIe transcription factor complex

Genes assigned to this bin (1):
- Aco009483
